# Protein biosynthesis > ribosome biogenesis > large ribosomal subunit (LSU) > LSU proteome > component RPL28

Organism: Medicago truncatula
Source: MapMan bin assignment (PLAZA 5.0)

Genes assigned to this bin (2):
- Medtr2g100410
- Medtr8g015570

Identifier: 17.1.2.1.29
Parent bin: Protein biosynthesis > ribosome biogenesis > large ribosomal subunit (LSU) > LSU proteome
